L-alanine degradation via dehydrogenase pathway in Saccharothrix espanaensis DSM 44229

Class: Amino-acid degradation. Proteins placed by automatic annotation (unreviewed entries).

Sub-pathway: NH(3) and pyruvate from L-alanine
Step 1 of 1: alanine dehydrogenase (EC 1.4.1.1). Genes: ald3 (BN6_75210, K0K8N8), ald1 (BN6_65700, K0KB04)
  L-alanine + NAD(+) + H2O = pyruvate + NH4(+) + NADH + H(+) [RHEA:18405]
